# Thhalv10019722m.g targets

Organism: Eutrema salsugineum
Source: PlantRegMap
Method: promoter scan with the factor's binding motif, no further support

Genes with the motif in their promoter (1198):
Thhalv10000009m.g, Thhalv10021266m.g, Thhalv10022630m.g, Thhalv10005569m.g, Thhalv10020595m.g, Thhalv10015849m.g, Thhalv10010589m.g, Thhalv10015529m.g, Thhalv10025580m.g, Thhalv10022396m.g, Thhalv10008879m.g, Thhalv10005170m.g, Thhalv10022523m.g, Thhalv10022089m.g, Thhalv10021966m.g, Thhalv10009945m.g, Thhalv10000557m.g, Thhalv10020963m.g, Thhalv10019327m.g, Thhalv10014321m.g, Thhalv10018336m.g, Thhalv10006200m.g, Thhalv10027568m.g, Thhalv10026255m.g, Thhalv10011495m.g,
Thhalv10022914m.g, Thhalv10026675m.g, Thhalv10027818m.g, Thhalv10016170m.g, Thhalv10024715m.g, Thhalv10009723m.g, Thhalv10008580m.g, Thhalv10018583m.g, Thhalv10029107m.g, Thhalv10015490m.g, Thhalv10009475m.g, Thhalv10027326m.g, Thhalv10024062m.g, Thhalv10028126m.g, Thhalv10000057m.g, Thhalv10027211m.g, Thhalv10028711m.g, Thhalv10024869m.g, Thhalv10000686m.g, Thhalv10027061m.g, Thhalv10004308m.g, Thhalv10022165m.g, Thhalv10008928m.g, Thhalv10002235m.g, Thhalv10027046m.g,
Thhalv10014289m.g, Thhalv10003449m.g, Thhalv10019587m.g, Thhalv10027583m.g, Thhalv10028868m.g, Thhalv10017562m.g, Thhalv10026286m.g, Thhalv10029424m.g, Thhalv10015413m.g, Thhalv10021788m.g, Thhalv10002599m.g, Thhalv10010984m.g, Thhalv10029064m.g, Thhalv10020526m.g, Thhalv10010966m.g, Thhalv10001842m.g, Thhalv10020366m.g, Thhalv10016920m.g, Thhalv10028898m.g, Thhalv10009403m.g, Thhalv10003519m.g, Thhalv10026834m.g, Thhalv10015565m.g, Thhalv10000673m.g, Thhalv10005420m.g,
Thhalv10009663m.g, Thhalv10022428m.g, Thhalv10018075m.g, Thhalv10010610m.g, Thhalv10008312m.g, Thhalv10009070m.g, Thhalv10016160m.g, Thhalv10026798m.g, Thhalv10009980m.g, Thhalv10028185m.g, Thhalv10027076m.g, Thhalv10009580m.g, Thhalv10021056m.g, Thhalv10014336m.g, Thhalv10025406m.g, Thhalv10017113m.g, Thhalv10024312m.g, Thhalv10002677m.g, Thhalv10017045m.g, Thhalv10026257m.g, Thhalv10012868m.g, Thhalv10004431m.g, Thhalv10003357m.g, Thhalv10012338m.g, Thhalv10016975m.g,
Thhalv10029219m.g, Thhalv10022566m.g, Thhalv10017249m.g, Thhalv10012491m.g, Thhalv10007004m.g, Thhalv10020729m.g, Thhalv10005934m.g, Thhalv10024457m.g, Thhalv10009214m.g, Thhalv10015695m.g, Thhalv10008219m.g, Thhalv10015630m.g, Thhalv10022150m.g, Thhalv10012218m.g, Thhalv10017148m.g, Thhalv10007728m.g, Thhalv10029108m.g, Thhalv10022308m.g, Thhalv10000670m.g, Thhalv10014118m.g, Thhalv10006899m.g, Thhalv10008387m.g, Thhalv10022842m.g, Thhalv10020435m.g, Thhalv10005026m.g,
Thhalv10028747m.g, Thhalv10014816m.g, Thhalv10025778m.g, Thhalv10023250m.g, Thhalv10015731m.g, Thhalv10014584m.g, Thhalv10000568m.g, Thhalv10022525m.g, Thhalv10016481m.g, Thhalv10007025m.g, Thhalv10004116m.g, Thhalv10011982m.g, Thhalv10009277m.g, Thhalv10001955m.g, Thhalv10011262m.g, Thhalv10003540m.g, Thhalv10021645m.g, Thhalv10016366m.g, Thhalv10023497m.g, Thhalv10009435m.g, Thhalv10000828m.g, Thhalv10013125m.g, Thhalv10008448m.g, Thhalv10005108m.g, Thhalv10000578m.g,
Thhalv10012922m.g, Thhalv10024174m.g, Thhalv10015690m.g, Thhalv10026900m.g, Thhalv10027401m.g, Thhalv10003343m.g, Thhalv10014248m.g, Thhalv10027299m.g, Thhalv10005307m.g, Thhalv10014647m.g, Thhalv10027456m.g, Thhalv10002197m.g, Thhalv10013314m.g, Thhalv10003983m.g, Thhalv10027793m.g, Thhalv10009992m.g, Thhalv10012395m.g, Thhalv10026874m.g, Thhalv10000361m.g, Thhalv10001040m.g, Thhalv10026573m.g, Thhalv10018501m.g, Thhalv10005920m.g, Thhalv10015591m.g, Thhalv10004160m.g,
Thhalv10005582m.g, Thhalv10029349m.g, Thhalv10028389m.g, Thhalv10002379m.g, Thhalv10025944m.g, Thhalv10018202m.g, Thhalv10018602m.g, Thhalv10018617m.g, Thhalv10000230m.g, Thhalv10023726m.g, Thhalv10009440m.g, Thhalv10007956m.g, Thhalv10006492m.g, Thhalv10026632m.g, Thhalv10020379m.g, Thhalv10022149m.g, Thhalv10018192m.g, Thhalv10026232m.g, Thhalv10020114m.g, Thhalv10008556m.g, Thhalv10012403m.g, Thhalv10002233m.g, Thhalv10007409m.g, Thhalv10004705m.g, Thhalv10019627m.g,
Thhalv10029253m.g, Thhalv10016144m.g, Thhalv10023654m.g, Thhalv10007969m.g, Thhalv10020299m.g, Thhalv10003087m.g, Thhalv10009943m.g, Thhalv10004564m.g, Thhalv10024434m.g, Thhalv10029035m.g, Thhalv10029132m.g, Thhalv10024713m.g, Thhalv10006276m.g, Thhalv10018478m.g, Thhalv10022826m.g, Thhalv10028436m.g, Thhalv10005070m.g, Thhalv10020478m.g, Thhalv10000283m.g, Thhalv10012269m.g, Thhalv10019798m.g, Thhalv10021610m.g, Thhalv10029059m.g, Thhalv10023989m.g, Thhalv10005252m.g,
Thhalv10015819m.g, Thhalv10002573m.g, Thhalv10011513m.g, Thhalv10001541m.g, Thhalv10011752m.g, Thhalv10003769m.g, Thhalv10003028m.g, Thhalv10014041m.g, Thhalv10013514m.g, Thhalv10028377m.g, Thhalv10018093m.g, Thhalv10027398m.g, Thhalv10015882m.g, Thhalv10012709m.g, Thhalv10000793m.g, Thhalv10009781m.g, Thhalv10000413m.g, Thhalv10018178m.g, Thhalv10005014m.g, Thhalv10013819m.g, Thhalv10000836m.g, Thhalv10020428m.g, Thhalv10013049m.g, Thhalv10000139m.g, Thhalv10007762m.g,
Thhalv10010670m.g, Thhalv10001759m.g, Thhalv10021455m.g, Thhalv10019861m.g, Thhalv10007516m.g, Thhalv10007732m.g, Thhalv10000483m.g, Thhalv10012771m.g, Thhalv10006630m.g, Thhalv10021595m.g, Thhalv10005035m.g, Thhalv10024252m.g, Thhalv10029281m.g, Thhalv10014154m.g, Thhalv10017525m.g, Thhalv10000370m.g, Thhalv10010679m.g, Thhalv10004927m.g, Thhalv10023558m.g, Thhalv10004256m.g, Thhalv10013226m.g, Thhalv10011740m.g, Thhalv10021050m.g, Thhalv10020791m.g, Thhalv10007955m.g,
Thhalv10018216m.g, Thhalv10007550m.g, Thhalv10000293m.g, Thhalv10013571m.g, Thhalv10016471m.g, Thhalv10028948m.g, Thhalv10016301m.g, Thhalv10015081m.g, Thhalv10008830m.g, Thhalv10002792m.g, Thhalv10001802m.g, Thhalv10014149m.g, Thhalv10003587m.g, Thhalv10019634m.g, Thhalv10012124m.g, Thhalv10020287m.g, Thhalv10022004m.g, Thhalv10001003m.g, Thhalv10020725m.g, Thhalv10008201m.g, Thhalv10005999m.g, Thhalv10002332m.g, Thhalv10007648m.g, Thhalv10010198m.g, Thhalv10010024m.g,
Thhalv10011017m.g, Thhalv10021841m.g, Thhalv10022813m.g, Thhalv10019322m.g, Thhalv10028565m.g, Thhalv10019186m.g, Thhalv10017664m.g, Thhalv10017547m.g, Thhalv10019443m.g, Thhalv10016036m.g, Thhalv10014581m.g, Thhalv10002819m.g, Thhalv10009349m.g, Thhalv10002155m.g, Thhalv10024102m.g, Thhalv10017726m.g, Thhalv10015680m.g, Thhalv10027844m.g, Thhalv10006315m.g, Thhalv10027213m.g, Thhalv10011762m.g, Thhalv10021364m.g, Thhalv10008828m.g, Thhalv10009915m.g, Thhalv10003173m.g,
Thhalv10007501m.g, Thhalv10001917m.g, Thhalv10001745m.g, Thhalv10008838m.g, Thhalv10015533m.g, Thhalv10022075m.g, Thhalv10024069m.g, Thhalv10000075m.g, Thhalv10019316m.g, Thhalv10027905m.g, Thhalv10002477m.g, Thhalv10008595m.g, Thhalv10026728m.g, Thhalv10011754m.g, Thhalv10010580m.g, Thhalv10014471m.g, Thhalv10027414m.g, Thhalv10018059m.g, Thhalv10001825m.g, Thhalv10020562m.g, Thhalv10021129m.g, Thhalv10008700m.g, Thhalv10011453m.g, Thhalv10008875m.g, Thhalv10020240m.g,
Thhalv10008546m.g, Thhalv10021809m.g, Thhalv10019566m.g, Thhalv10001750m.g, Thhalv10005348m.g, Thhalv10029223m.g, Thhalv10015443m.g, Thhalv10011303m.g, Thhalv10029189m.g, Thhalv10024555m.g, Thhalv10020479m.g, Thhalv10028061m.g, Thhalv10019487m.g, Thhalv10026154m.g, Thhalv10022596m.g, Thhalv10025712m.g, Thhalv10013438m.g, Thhalv10005694m.g, Thhalv10028626m.g, Thhalv10024857m.g, Thhalv10009815m.g, Thhalv10029259m.g, Thhalv10017468m.g, Thhalv10003667m.g, Thhalv10019119m.g,
Thhalv10021481m.g, Thhalv10011404m.g, Thhalv10000053m.g, Thhalv10001155m.g, Thhalv10026817m.g, Thhalv10005293m.g, Thhalv10023199m.g, Thhalv10015797m.g, Thhalv10006801m.g, Thhalv10016472m.g, Thhalv10027527m.g, Thhalv10000330m.g, Thhalv10015767m.g, Thhalv10021555m.g, Thhalv10015608m.g, Thhalv10027007m.g, Thhalv10021598m.g, Thhalv10003035m.g, Thhalv10006311m.g, Thhalv10017362m.g, Thhalv10006472m.g, Thhalv10005810m.g, Thhalv10015013m.g, Thhalv10015518m.g, Thhalv10007946m.g,
Thhalv10012298m.g, Thhalv10015600m.g, Thhalv10002614m.g, Thhalv10000186m.g, Thhalv10000728m.g, Thhalv10007819m.g, Thhalv10005002m.g, Thhalv10022886m.g, Thhalv10000776m.g, Thhalv10004729m.g, Thhalv10005710m.g, Thhalv10004591m.g, Thhalv10015189m.g, Thhalv10029102m.g, Thhalv10018709m.g, Thhalv10020205m.g, Thhalv10025415m.g, Thhalv10021534m.g, Thhalv10012241m.g, Thhalv10019475m.g, Thhalv10026686m.g, Thhalv10009711m.g, Thhalv10028393m.g, Thhalv10001838m.g, Thhalv10013920m.g,
Thhalv10014455m.g, Thhalv10010988m.g, Thhalv10011028m.g, Thhalv10010811m.g, Thhalv10024325m.g, Thhalv10029455m.g, Thhalv10012568m.g, Thhalv10022103m.g, Thhalv10024112m.g, Thhalv10017370m.g, Thhalv10022443m.g, Thhalv10010315m.g, Thhalv10007530m.g, Thhalv10021884m.g, Thhalv10022238m.g, Thhalv10014450m.g, Thhalv10003389m.g, Thhalv10029282m.g, Thhalv10011478m.g, Thhalv10018568m.g, Thhalv10000573m.g, Thhalv10000790m.g, Thhalv10022083m.g, Thhalv10026503m.g, Thhalv10017165m.g,
Thhalv10009897m.g, Thhalv10018881m.g, Thhalv10013367m.g, Thhalv10003863m.g, Thhalv10004936m.g, Thhalv10015722m.g, Thhalv10002771m.g, Thhalv10011343m.g, Thhalv10000028m.g, Thhalv10000920m.g, Thhalv10027261m.g, Thhalv10008752m.g, Thhalv10023349m.g, Thhalv10025717m.g, Thhalv10016218m.g, Thhalv10026995m.g, Thhalv10008997m.g, Thhalv10003670m.g, Thhalv10004502m.g, Thhalv10018193m.g, Thhalv10019098m.g, Thhalv10002887m.g, Thhalv10014534m.g, Thhalv10022011m.g, Thhalv10023629m.g,
Thhalv10025678m.g, Thhalv10005209m.g, Thhalv10026431m.g, Thhalv10007548m.g, Thhalv10018512m.g, Thhalv10008304m.g, Thhalv10019815m.g, Thhalv10028706m.g, Thhalv10004854m.g, Thhalv10021953m.g, Thhalv10003034m.g, Thhalv10021500m.g, Thhalv10003356m.g, Thhalv10022455m.g, Thhalv10027050m.g, Thhalv10012446m.g, Thhalv10001262m.g, Thhalv10002537m.g, Thhalv10007401m.g, Thhalv10018456m.g, Thhalv10028007m.g, Thhalv10015594m.g, Thhalv10026923m.g, Thhalv10024769m.g, Thhalv10014778m.g,
Thhalv10017645m.g, Thhalv10012439m.g, Thhalv10029183m.g, Thhalv10008184m.g, Thhalv10009747m.g, Thhalv10024397m.g, Thhalv10014262m.g, Thhalv10019854m.g, Thhalv10005697m.g, Thhalv10017896m.g, Thhalv10001110m.g, Thhalv10000786m.g, Thhalv10008129m.g, Thhalv10006944m.g, Thhalv10004426m.g, Thhalv10013903m.g, Thhalv10010596m.g, Thhalv10010616m.g, Thhalv10015536m.g, Thhalv10007293m.g, Thhalv10023416m.g, Thhalv10015085m.g, Thhalv10016782m.g, Thhalv10022163m.g, Thhalv10014347m.g,
Thhalv10012069m.g, Thhalv10025736m.g, Thhalv10016034m.g, Thhalv10022822m.g, Thhalv10003323m.g, Thhalv10011051m.g, Thhalv10009354m.g, Thhalv10008620m.g, Thhalv10027336m.g, Thhalv10026547m.g, Thhalv10006694m.g, Thhalv10023299m.g, Thhalv10014095m.g, Thhalv10016952m.g, Thhalv10019859m.g, Thhalv10023076m.g, Thhalv10010059m.g, Thhalv10005088m.g, Thhalv10023507m.g, Thhalv10003747m.g, Thhalv10010492m.g, Thhalv10001936m.g, Thhalv10022717m.g, Thhalv10020821m.g, Thhalv10023338m.g,
Thhalv10015138m.g, Thhalv10008923m.g, Thhalv10029057m.g, Thhalv10016487m.g, Thhalv10027406m.g, Thhalv10001286m.g, Thhalv10016463m.g, Thhalv10001795m.g, Thhalv10018969m.g, Thhalv10021206m.g, Thhalv10010397m.g, Thhalv10026093m.g, Thhalv10021623m.g, Thhalv10025849m.g, Thhalv10027647m.g, Thhalv10015792m.g, Thhalv10003807m.g, Thhalv10011362m.g, Thhalv10011937m.g, Thhalv10002092m.g, Thhalv10005125m.g, Thhalv10024803m.g, Thhalv10007602m.g, Thhalv10007712m.g, Thhalv10027124m.g,
Thhalv10029472m.g, Thhalv10005465m.g, Thhalv10024416m.g, Thhalv10028367m.g, Thhalv10015567m.g, Thhalv10002285m.g, Thhalv10024985m.g, Thhalv10027092m.g, Thhalv10019864m.g, Thhalv10004733m.g, Thhalv10019272m.g, Thhalv10018097m.g, Thhalv10017440m.g, Thhalv10019334m.g, Thhalv10020955m.g, Thhalv10025871m.g, Thhalv10000748m.g, Thhalv10007427m.g, Thhalv10015550m.g, Thhalv10009456m.g, Thhalv10008398m.g, Thhalv10008356m.g, Thhalv10010005m.g, Thhalv10019808m.g, Thhalv10022086m.g,
Thhalv10028141m.g, Thhalv10001667m.g, Thhalv10024427m.g, Thhalv10002826m.g, Thhalv10011364m.g, Thhalv10017194m.g, Thhalv10000074m.g, Thhalv10010268m.g, Thhalv10019628m.g, Thhalv10015647m.g, Thhalv10012229m.g, Thhalv10001044m.g, Thhalv10008144m.g, Thhalv10018745m.g, Thhalv10003653m.g, Thhalv10013823m.g, Thhalv10002749m.g, Thhalv10023355m.g, Thhalv10025254m.g, Thhalv10022297m.g, Thhalv10023833m.g, Thhalv10002972m.g, Thhalv10018285m.g, Thhalv10008536m.g, Thhalv10003877m.g,
Thhalv10025166m.g, Thhalv10006291m.g, Thhalv10021838m.g, Thhalv10017706m.g, Thhalv10001946m.g, Thhalv10017881m.g, Thhalv10000534m.g, Thhalv10025459m.g, Thhalv10012239m.g, Thhalv10021451m.g, Thhalv10026796m.g, Thhalv10018050m.g, Thhalv10018796m.g, Thhalv10005842m.g, Thhalv10028820m.g, Thhalv10024051m.g, Thhalv10016065m.g, Thhalv10012048m.g, Thhalv10000430m.g, Thhalv10023229m.g, Thhalv10023251m.g, Thhalv10025247m.g, Thhalv10010924m.g, Thhalv10015328m.g, Thhalv10000374m.g,
Thhalv10022314m.g, Thhalv10002896m.g, Thhalv10000280m.g, Thhalv10029515m.g, Thhalv10020048m.g, Thhalv10006826m.g, Thhalv10002075m.g, Thhalv10003374m.g, Thhalv10015005m.g, Thhalv10012053m.g, Thhalv10000222m.g, Thhalv10025136m.g, Thhalv10002833m.g, Thhalv10002948m.g, Thhalv10029332m.g, Thhalv10026105m.g, Thhalv10013576m.g, Thhalv10019302m.g, Thhalv10026794m.g, Thhalv10012009m.g, Thhalv10013855m.g, Thhalv10018918m.g, Thhalv10013047m.g, Thhalv10006176m.g, Thhalv10022181m.g,
Thhalv10012958m.g, Thhalv10029248m.g, Thhalv10002333m.g, Thhalv10026651m.g, Thhalv10015803m.g, Thhalv10010944m.g, Thhalv10019994m.g, Thhalv10027375m.g, Thhalv10002828m.g, Thhalv10008999m.g, Thhalv10002236m.g, Thhalv10017661m.g, Thhalv10014794m.g, Thhalv10023171m.g, Thhalv10005832m.g, Thhalv10005317m.g, Thhalv10017950m.g, Thhalv10008381m.g, Thhalv10010916m.g, Thhalv10026329m.g, Thhalv10008406m.g, Thhalv10009912m.g, Thhalv10014438m.g, Thhalv10013922m.g, Thhalv10022860m.g,
Thhalv10022726m.g, Thhalv10015698m.g, Thhalv10006588m.g, Thhalv10007899m.g, Thhalv10024614m.g, Thhalv10001281m.g, Thhalv10010890m.g, Thhalv10023018m.g, Thhalv10012492m.g, Thhalv10002193m.g, Thhalv10017598m.g, Thhalv10026858m.g, Thhalv10016478m.g, Thhalv10019052m.g, Thhalv10026892m.g, Thhalv10022223m.g, Thhalv10014093m.g, Thhalv10026668m.g, Thhalv10016827m.g, Thhalv10000523m.g, Thhalv10016678m.g, Thhalv10024193m.g, Thhalv10012678m.g, Thhalv10000440m.g, Thhalv10009596m.g,
Thhalv10012055m.g, Thhalv10019468m.g, Thhalv10007138m.g, Thhalv10002020m.g, Thhalv10007970m.g, Thhalv10018033m.g, Thhalv10002153m.g, Thhalv10027687m.g, Thhalv10028300m.g, Thhalv10026665m.g, Thhalv10022618m.g, Thhalv10017945m.g, Thhalv10027521m.g, Thhalv10029338m.g, Thhalv10022878m.g, Thhalv10002053m.g, Thhalv10015385m.g, Thhalv10006479m.g, Thhalv10001634m.g, Thhalv10025592m.g, Thhalv10023261m.g, Thhalv10001848m.g, Thhalv10006906m.g, Thhalv10028904m.g, Thhalv10003163m.g,
Thhalv10013240m.g, Thhalv10019430m.g, Thhalv10020429m.g, Thhalv10022462m.g, Thhalv10020584m.g, Thhalv10019764m.g, Thhalv10001792m.g, Thhalv10001649m.g, Thhalv10010930m.g, Thhalv10013050m.g, Thhalv10017206m.g, Thhalv10027339m.g, Thhalv10022703m.g, Thhalv10003071m.g, Thhalv10018325m.g, Thhalv10015721m.g, Thhalv10027097m.g, Thhalv10015243m.g, Thhalv10021274m.g, Thhalv10019268m.g, Thhalv10012929m.g, Thhalv10014512m.g, Thhalv10014221m.g, Thhalv10015814m.g, Thhalv10000678m.g,
Thhalv10011714m.g, Thhalv10018182m.g, Thhalv10013459m.g, Thhalv10013020m.g, Thhalv10003043m.g, Thhalv10013686m.g, Thhalv10013413m.g, Thhalv10015877m.g, Thhalv10001207m.g, Thhalv10002766m.g, Thhalv10001530m.g, Thhalv10012400m.g, Thhalv10025469m.g, Thhalv10006733m.g, Thhalv10003431m.g, Thhalv10011820m.g, Thhalv10021421m.g, Thhalv10029438m.g, Thhalv10009969m.g, Thhalv10015448m.g, Thhalv10024559m.g, Thhalv10002665m.g, Thhalv10009810m.g, Thhalv10013809m.g, Thhalv10023699m.g,
Thhalv10015031m.g, Thhalv10024880m.g, Thhalv10026169m.g, Thhalv10028347m.g, Thhalv10022817m.g, Thhalv10017203m.g, Thhalv10027624m.g, Thhalv10003428m.g, Thhalv10011812m.g, Thhalv10022412m.g, Thhalv10000086m.g, Thhalv10024005m.g, Thhalv10006278m.g, Thhalv10017019m.g, Thhalv10000570m.g, Thhalv10012479m.g, Thhalv10015825m.g, Thhalv10002827m.g, Thhalv10013022m.g, Thhalv10028920m.g, Thhalv10005240m.g, Thhalv10007278m.g, Thhalv10007527m.g, Thhalv10011944m.g, Thhalv10015186m.g,
Thhalv10016260m.g, Thhalv10013871m.g, Thhalv10027031m.g, Thhalv10002690m.g, Thhalv10016383m.g, Thhalv10004874m.g, Thhalv10029433m.g, Thhalv10024657m.g, Thhalv10029396m.g, Thhalv10005016m.g, Thhalv10020647m.g, Thhalv10025961m.g, Thhalv10025677m.g, Thhalv10013681m.g, Thhalv10010406m.g, Thhalv10003117m.g, Thhalv10017725m.g, Thhalv10020134m.g, Thhalv10028206m.g, Thhalv10002461m.g, Thhalv10016094m.g, Thhalv10023263m.g, Thhalv10022716m.g, Thhalv10009446m.g, Thhalv10024475m.g,
Thhalv10010075m.g, Thhalv10002902m.g, Thhalv10007924m.g, Thhalv10012377m.g, Thhalv10015360m.g, Thhalv10011350m.g, Thhalv10029225m.g, Thhalv10023760m.g, Thhalv10024229m.g, Thhalv10010245m.g, Thhalv10022151m.g, Thhalv10005979m.g, Thhalv10003381m.g, Thhalv10009769m.g, Thhalv10003832m.g, Thhalv10015654m.g, Thhalv10014155m.g, Thhalv10011167m.g, Thhalv10013262m.g, Thhalv10002173m.g, Thhalv10021852m.g, Thhalv10019473m.g, Thhalv10007283m.g, Thhalv10023122m.g, Thhalv10008337m.g,
Thhalv10010640m.g, Thhalv10004447m.g, Thhalv10018543m.g, Thhalv10022766m.g, Thhalv10021425m.g, Thhalv10011376m.g, Thhalv10003487m.g, Thhalv10002674m.g, Thhalv10023628m.g, Thhalv10026511m.g, Thhalv10001108m.g, Thhalv10027829m.g, Thhalv10020676m.g, Thhalv10002095m.g, Thhalv10003309m.g, Thhalv10027555m.g, Thhalv10021769m.g, Thhalv10021174m.g, Thhalv10000816m.g, Thhalv10010558m.g, Thhalv10024184m.g, Thhalv10010213m.g, Thhalv10011580m.g, Thhalv10004078m.g, Thhalv10020409m.g,
Thhalv10015712m.g, Thhalv10027985m.g, Thhalv10019495m.g, Thhalv10001809m.g, Thhalv10014956m.g, Thhalv10023900m.g, Thhalv10022175m.g, Thhalv10021963m.g, Thhalv10021642m.g, Thhalv10013183m.g, Thhalv10001098m.g, Thhalv10023968m.g, Thhalv10007261m.g, Thhalv10017837m.g, Thhalv10028553m.g, Thhalv10027640m.g, Thhalv10027274m.g, Thhalv10021724m.g, Thhalv10000708m.g, Thhalv10002954m.g, Thhalv10026584m.g, Thhalv10020592m.g, Thhalv10000202m.g, Thhalv10021064m.g, Thhalv10002669m.g,
Thhalv10008721m.g, Thhalv10020198m.g, Thhalv10024481m.g, Thhalv10021122m.g, Thhalv10028650m.g, Thhalv10014552m.g, Thhalv10028039m.g, Thhalv10002892m.g, Thhalv10023995m.g, Thhalv10016696m.g, Thhalv10012635m.g, Thhalv10027188m.g, Thhalv10018010m.g, Thhalv10022495m.g, Thhalv10011597m.g, Thhalv10028781m.g, Thhalv10012185m.g, Thhalv10017776m.g, Thhalv10028338m.g, Thhalv10006380m.g, Thhalv10018564m.g, Thhalv10002232m.g, Thhalv10024564m.g, Thhalv10017009m.g, Thhalv10024079m.g,
Thhalv10016553m.g, Thhalv10023949m.g, Thhalv10026072m.g, Thhalv10010952m.g, Thhalv10002203m.g, Thhalv10003403m.g, Thhalv10026760m.g, Thhalv10006613m.g, Thhalv10029212m.g, Thhalv10025473m.g, Thhalv10013420m.g, Thhalv10021864m.g, Thhalv10023139m.g, Thhalv10028042m.g, Thhalv10022679m.g, Thhalv10000257m.g, Thhalv10019480m.g, Thhalv10014216m.g, Thhalv10001790m.g, Thhalv10028601m.g, Thhalv10015444m.g, Thhalv10025348m.g, Thhalv10026245m.g, Thhalv10027934m.g, Thhalv10020972m.g,
Thhalv10015503m.g, Thhalv10002491m.g, Thhalv10027358m.g, Thhalv10024542m.g, Thhalv10026577m.g, Thhalv10003204m.g, Thhalv10003065m.g, Thhalv10016518m.g, Thhalv10027651m.g, Thhalv10011335m.g, Thhalv10015675m.g, Thhalv10027383m.g, Thhalv10015632m.g, Thhalv10029172m.g, Thhalv10018366m.g, Thhalv10000176m.g, Thhalv10015785m.g, Thhalv10012619m.g, Thhalv10018494m.g, Thhalv10007194m.g, Thhalv10009730m.g, Thhalv10008150m.g, Thhalv10011432m.g, Thhalv10007792m.g, Thhalv10006599m.g,
Thhalv10017689m.g, Thhalv10026609m.g, Thhalv10014319m.g, Thhalv10015497m.g, Thhalv10011366m.g, Thhalv10020849m.g, Thhalv10011252m.g, Thhalv10008078m.g, Thhalv10010194m.g, Thhalv10012237m.g, Thhalv10019896m.g, Thhalv10022174m.g, Thhalv10023646m.g, Thhalv10018652m.g, Thhalv10026037m.g, Thhalv10022625m.g, Thhalv10005362m.g, Thhalv10008627m.g, Thhalv10011251m.g, Thhalv10003166m.g, Thhalv10016067m.g, Thhalv10017144m.g, Thhalv10012625m.g, Thhalv10024011m.g, Thhalv10015762m.g,
Thhalv10013357m.g, Thhalv10021503m.g, Thhalv10021970m.g, Thhalv10017828m.g, Thhalv10027409m.g, Thhalv10029197m.g, Thhalv10000083m.g, Thhalv10000558m.g, Thhalv10014276m.g, Thhalv10023538m.g, Thhalv10026175m.g, Thhalv10027753m.g, Thhalv10024763m.g, Thhalv10017677m.g, Thhalv10003900m.g, Thhalv10015367m.g, Thhalv10022098m.g, Thhalv10003495m.g, Thhalv10011267m.g, Thhalv10027323m.g, Thhalv10005635m.g, Thhalv10029275m.g, Thhalv10019150m.g, Thhalv10020182m.g, Thhalv10013620m.g,
Thhalv10020167m.g, Thhalv10017897m.g, Thhalv10023141m.g, Thhalv10022812m.g, Thhalv10009025m.g, Thhalv10023282m.g, Thhalv10028219m.g, Thhalv10021925m.g, Thhalv10016543m.g, Thhalv10024605m.g, Thhalv10026952m.g, Thhalv10027436m.g, Thhalv10022117m.g, Thhalv10027115m.g, Thhalv10002126m.g, Thhalv10002659m.g, Thhalv10007020m.g, Thhalv10029328m.g, Thhalv10012140m.g, Thhalv10008443m.g, Thhalv10012642m.g, Thhalv10006107m.g, Thhalv10002018m.g, Thhalv10011721m.g, Thhalv10009924m.g,
Thhalv10021309m.g, Thhalv10006474m.g, Thhalv10020736m.g, Thhalv10023149m.g, Thhalv10026745m.g, Thhalv10018349m.g, Thhalv10025662m.g, Thhalv10000680m.g, Thhalv10027569m.g, Thhalv10026557m.g, Thhalv10019869m.g, Thhalv10019718m.g, Thhalv10018454m.g, Thhalv10019590m.g, Thhalv10022362m.g, Thhalv10006422m.g, Thhalv10009296m.g, Thhalv10009927m.g, Thhalv10001867m.g, Thhalv10011138m.g, Thhalv10011291m.g, Thhalv10024099m.g, Thhalv10023897m.g, Thhalv10008335m.g, Thhalv10011996m.g,
Thhalv10001638m.g, Thhalv10009902m.g, Thhalv10026295m.g, Thhalv10026059m.g, Thhalv10022231m.g, Thhalv10001598m.g, Thhalv10022478m.g, Thhalv10029488m.g, Thhalv10004002m.g, Thhalv10010099m.g, Thhalv10012394m.g, Thhalv10000112m.g, Thhalv10022744m.g, Thhalv10013441m.g, Thhalv10007356m.g, Thhalv10013761m.g, Thhalv10026829m.g, Thhalv10002411m.g, Thhalv10000418m.g, Thhalv10020929m.g, Thhalv10000548m.g, Thhalv10022773m.g, Thhalv10005112m.g, Thhalv10019462m.g, Thhalv10026261m.g,
Thhalv10010264m.g, Thhalv10010734m.g, Thhalv10011651m.g, Thhalv10012621m.g, Thhalv10012339m.g, Thhalv10009515m.g, Thhalv10011634m.g, Thhalv10021377m.g, Thhalv10005279m.g, Thhalv10022661m.g, Thhalv10015286m.g, Thhalv10006650m.g, Thhalv10002009m.g, Thhalv10025430m.g, Thhalv10029211m.g, Thhalv10017523m.g, Thhalv10018171m.g, Thhalv10018403m.g, Thhalv10016520m.g, Thhalv10003072m.g, Thhalv10003186m.g, Thhalv10003331m.g, Thhalv10005928m.g, Thhalv10007287m.g, Thhalv10022536m.g,
Thhalv10012303m.g, Thhalv10000726m.g, Thhalv10014379m.g, Thhalv10017473m.g, Thhalv10027579m.g, Thhalv10004596m.g, Thhalv10020852m.g, Thhalv10024898m.g, Thhalv10029491m.g, Thhalv10026999m.g, Thhalv10001107m.g, Thhalv10017205m.g, Thhalv10014315m.g, Thhalv10012122m.g, Thhalv10026305m.g, Thhalv10003732m.g, Thhalv10011307m.g, Thhalv10003913m.g, Thhalv10028085m.g, Thhalv10009947m.g, Thhalv10015409m.g, Thhalv10019548m.g, Thhalv10022137m.g, Thhalv10019531m.g, Thhalv10005781m.g,
Thhalv10004025m.g, Thhalv10029375m.g, Thhalv10006319m.g, Thhalv10007440m.g, Thhalv10003360m.g, Thhalv10000996m.g, Thhalv10011975m.g, Thhalv10015376m.g, Thhalv10014018m.g, Thhalv10009968m.g, Thhalv10014851m.g, Thhalv10025479m.g, Thhalv10001228m.g, Thhalv10025112m.g, Thhalv10018628m.g, Thhalv10011479m.g, Thhalv10017692m.g, Thhalv10028473m.g, Thhalv10010060m.g, Thhalv10019031m.g, Thhalv10025601m.g, Thhalv10024610m.g, Thhalv10015396m.g
